Gut microbiome atlas model msp_1098: genome-scale metabolic model of unclassified Clostridiales 5 (metagenomic species pangenome msp_1098)
An automatically built model of a metagenomic species pangenome from the Human Gut Microbiome Atlas. It has no gene rules.

The model has 1377 reactions, 1350 metabolites and 0 genes. Metabolites by compartment: cytosol 1207, boundary 142, extracellularC 1.
The model file names no subsystems; reactions are grouped by the subsystem or pathway that their identifiers have in BiGG, VMH, KEGG or MetaCyc, so a group may be only a fragment of its pathway.

Subsystems (reactions, genes):
- Reactions with no subsystem: 416, 0
- Transport: 153, 0
- Exchange and demand reactions: 133, 0
- Purine metabolism: 59, 0
- Pyrimidine metabolism: 41, 0
- Cysteine and methionine metabolism: 29, 0
- Fatty acid biosynthesis: 26, 0
- Arginine and proline metabolism: 20, 0
- Glycolysis / Gluconeogenesis: 19, 0
- Galactose metabolism: 18, 0
- Aminoacyl-tRNA biosynthesis: 18, 0
- Porphyrin and chlorophyll metabolism: 16, 0
- Starch and sucrose metabolism: 15, 0
- Amino sugar and nucleotide sugar metabolism: 15, 0
- Glycine, serine and threonine metabolism: 15, 0
- One carbon pool by folate: 15, 0
- Terpenoid backbone biosynthesis: 15, 0
- Pentose phosphate pathway: 14, 0
- Nicotinate and nicotinamide metabolism: 13, 0
- Phenylalanine, tyrosine and tryptophan biosynthesis: 13, 0
- Alanine, aspartate and glutamate metabolism: 12, 0
- Vitamin B6 metabolism: 12, 0
- Glycerophospholipid metabolism: 12, 0
- Lysine biosynthesis: 12, 0
- Drug metabolism - other enzymes: 12, 0
- Thiamine metabolism: 11, 0
- Glycerolipid metabolism: 11, 0
- Glyoxylate and dicarboxylate metabolism: 10, 0
- Peptidoglycan biosynthesis: 10, 0
- Pentose and glucuronate interconversions: 9, 0
- Pantothenate and CoA biosynthesis: 8, 0
- Benzoate degradation: 8, 0
- Pyruvate metabolism: 8, 0
- Phenylalanine metabolism: 7, 0
- Citrate cycle (TCA cycle): 7, 0
- Butanoate metabolism: 7, 0
- Ubiquinone and other terpenoid-quinone biosynthesis: 6, 0
- Propanoate metabolism: 6, 0
- Nitrogen metabolism: 5, 0
- Sphingolipid metabolism: 5, 0
- Glutathione metabolism: 4, 0
- Streptomycin biosynthesis: 4, 0
- Sulfur metabolism: 4, 0
- Methane metabolism: 4, 0
- Phenylpropanoid biosynthesis: 4, 0
- Primary bile acid biosynthesis: 4, 0
- Steroid hormone biosynthesis: 4, 0
- Riboflavin metabolism: 3, 0
- Taurine and hypotaurine metabolism: 3, 0
- D-Glutamine and D-glutamate metabolism: 3, 0
- Phosphonate and phosphinate metabolism: 3, 0
- Folate biosynthesis: 3, 0
- Carbon fixation in photosynthetic organisms: 3, 0
- Valine, leucine and isoleucine degradation: 3, 0
- Inositol phosphate metabolism: 3, 0
- Tyrosine metabolism: 3, 0
- Selenocompound metabolism: 3, 0
- Drug metabolism - cytochrome P450: 3, 0
- D-Alanine metabolism: 2, 0
- Synthesis and degradation of ketone bodies: 2, 0
- Lysine degradation: 2, 0
- Fructose and mannose metabolism: 2, 0
- Biotin metabolism: 2, 0
- Aminobenzoate degradation: 2, 0
- L-idonate degradation: 2, 0
- Retinol metabolism: 2, 0
- Histidine metabolism: 2, 0
- Cyanoamino acid metabolism: 2, 0
- Atrazine degradation: 2, 0
- Butirosin and neomycin biosynthesis: 2, 0
- Naphthalene degradation: 2, 0
- Fatty Acid Degradation: 2, 0
- Ether lipid metabolism: 2, 0
- Ascorbate and aldarate metabolism: 2, 0
- Biosynthesis of unsaturated fatty acids: 2, 0
- Chloroalkane and chloroalkene degradation: 2, 0
- (aminomethyl)phosphonate degradation: 1, 0
- pyruvate fermentation to acetate and lactate I: 1, 0
- superoxide radicals degradation: 1, 0
- glucose and glucose-1-phosphate degradation: 1, 0
- glycerol degradation V: 1, 0
- Toluene degradation: 1, 0
- succinoglycan biosynthesis: 1, 0
- 4-hydroxyphenylacetate degradation: 1, 0
- sedoheptulose bisphosphate bypass: 1, 0
- L-lysine biosynthesis I: 1, 0
- glycocholate metabolism (bacteria): 1, 0
- phenylmercury acetate degradation: 1, 0
- superpathway of pentose and pentitol degradation: 1, 0
- superpathway of seleno-compound metabolism: 1, 0
- lactose degradation II: 1, 0
- galactitol degradation: 1, 0
- Polycyclic aromatic hydrocarbon degradation: 1, 0
- Chlorocyclohexane and chlorobenzene degradation: 1, 0
- poly(ribitol phosphate) wall teichoic acid biosynthesis I (B. subtilis): 1, 0
- Lipopolysaccharide biosynthesis: 1, 0
- Isoflavonoid biosynthesis: 1, 0
- Biosynthesis of ansamycins: 1, 0
- Metabolism of xenobiotics by cytochrome P450: 1, 0
- glycine betaine biosynthesis IV (from glycine): 1, 0
- kojibiose degradation: 1, 0
- long-chain fatty acid activation: 1, 0
- N-Glycan biosynthesis: 1, 0
- S-adenosyl-L-methionine cycle I: 1, 0
- Glycosphingolipid biosynthesis - ganglio series: 1, 0
- vancomycin resistance I: 1, 0
- enterobacterial common antigen biosynthesis: 1, 0
- Valine, leucine and isoleucine biosynthesis: 1, 0
- superpathway of cytosolic glycolysis (plants), pyruvate dehydrogenase and TCA cycle: 1, 0
- spermine and spermidine degradation I: 1, 0
- superpathway of phospholipid biosynthesis I (bacteria): 1, 0
- Flavone and flavonol biosynthesis: 1, 0
- sulfide oxidation III (persulfide dioxygenase): 1, 0
- ATP biosynthesis: 1, 0
- L-leucine degradation I: 1, 0

Biomass reaction Biomass_Bacteria: 54.613 H2O + 59.98 ATP + 0.001787 NAD + 4.5e-05 NADH + 0.000335 NADPH + 0.000112 NADP + 0.000168 CoA + 0.01128 NH3 + 0.000223 FAD + 0.000223 Pyridoxal phosphate + 0.000223 S-Adenosyl-L-methionine + 0.000279 Acetyl-CoA + 0.2557 L-Glutamate + 0.000223 Heme + 0.003008 Mn2+ + 0.5953 Glycine + 0.003008 Zn2+ + 0.4991 L-Alanine + 0.2091 GTP + 0.3334 L-Lysine + 0.2342 L-Aspartate + 0.000223 GSH + 0.00376 Sulfate + 0.2874 L-Arginine + 0.1298 CTP + 0.2557 L-Glutamine + 0.2097 L-Serine + 0.000223 TPP + 0.003008 Cu2+ + 0.1493 L-Methionine + 0.1401 UTP + 0.004512 Ca2+ + 0.05523 L-Tryptophan + 0.18 L-Phenylalanine + 0.134 L-Tyrosine + 3.1e-05 Malonyl-CoA + 9.8e-05 Succinyl-CoA + 0.08899 L-Cysteine + 0.000223 Tetrahydrofolate + 0.004512 Cl- + 0.4378 L-Leucine + 0.02481 dATP + 0.03327 Putrescine + 0.0921 L-Histidine + 0.000223 5-10-Methylenetetrahydrofolate + 0.2148 L-Proline + 0.2342 L-Asparagine + 0.003008 Co2+ + 0.4119 L-Valine + 0.2465 L-Threonine + 0.000223 10-Formyltetrahydrofolate + 0.000223 Chorismate + 0.000223 Riboflavin + 0.02561 dGTP + 0.007519 Mg + 0.006744 Spermidine + 0.2823 L-Isoleucine + 0.000223 5-Methyltetrahydrofolate + 0.02561 dCTP + 0.02481 TTP + 0.000223 Siroheme + 5.5e-05 Bactoprenyl diphosphate + 0.006767 Fe2+ + 0.006767 fe3 + 0.001345 two linked disacharide tripeptide murein units (uncrosslinked, middle of chain) + 0.000605 two disacharide linked murein units, tripeptide crosslinked tetrapeptide (A2pm->D-ala) (middle of chain) + 0.005381 two linked disacharide tetrapeptide murein units (uncrosslinked, middle of chain) + 0.005448 two disacharide linked murein units, tetrapeptide corsslinked tetrapeptide (A2pm->D-ala) (middle of chain) + 0.000673 three disacharide linked murein units (tetrapeptide crosslinked tetrapeptide (A2pm->D-ala) & tetrapeptide corsslinked tetrapeptide (A2pm->D-ala)) (middle of chain) => 59.81 ADP + 58.8062 Phosphate + 0.7498 PPi + 59.81 H+ + Biomass